Purine metabolism in Mycobacterium shigaense
Subsystem of 722731.3 (emmamglass/ProbioticsAndWomensHealth), a genome-scale metabolic model of Mycobacterium shigaense. It holds 82 reactions and 138 genes.
The model file names no subsystems; reactions are grouped by the subsystem or pathway that their identifiers have in BiGG, VMH, KEGG or MetaCyc, so a group may be only a fragment of its pathway.
Gene identifiers with a prefix, such as mshg:MSG_01961, appear to be sequence matches in KEGG and can belong to other species.

reaction | equation | compartment | EC | gene rule | PMID
rxn03039_c: 1-(5'-Phosphoribosyl)-5-Amino-4-Imidazolecarboxamide:Pyrophosphate Phosphoribosyltransferase | 5-Amino-4-imidazolecarboxyamide + PRPP → AICAR + PPi + H+ | cytosol | 2.4.2.7 | mshg:MSG_01961 or syf:Synpcc7942_2454 | -
rxn35698_c: 6-N-(1,2-Dicarboxyethyl)Amp Amp-Lyase | SAICAR ⇌ Fumarate + AICAR | cytosol | 4.3.2.2 | mshg:MSG_04419 | -
rxn27708_c: 6-N-(1,2-dicarboxyethyl)AMP AMP-lyase | Adenylosuccinate ⇌ AMP + Fumarate | cytosol | 4.3.2.2 | mshg:MSG_04419 | -
rxn27692_c: 10-Formyltetrahydrofolate:5'-phosphoribosyl-5-amino-4- | 10-Formyltetrahydrofolate + AICAR ⇌ FAICAR + Tetrahydrofolate | cytosol | 2.1.2.3 | mshg:MSG_04079 | -
rxn32750_c: Phosphoribosylglycinamide Formyltransferase | 10-Formyltetrahydrofolate + GAR ⇌ H+ + Tetrahydrofolate + N-Formyl-GAR | cytosol | 2.1.2.2 | mshg:MSG_00586 or mshg:MSG_04080 | -
rxn32174_c: Phosphoribosylformylglycinamidine Synthase | N-Formyl-GAR + H2O + ATP + L-Glutamine → 5'-Phosphoribosylformylglycinamidine + ADP + Phosphate + L-Glutamate + H+ | cytosol | 6.3.5.3 | hco:LOKO_01542 or tnr:Thena_1233 or taci:TDSAC_1210 | -
rxn32851_c: Phosphoribosylformylglycinamidine Cyclo-Ligase | ATP + 5'-Phosphoribosylformylglycinamidine ⇌ AIR + ADP + Phosphate + H+ | cytosol | 6.3.3.1 | mshg:MSG_04378 | -
rxn05114_c: 5-Amino-1-(5-Phospho-D-Ribosyl)Imidazole:Carbon-Dioxide Ligase (Adp-Forming) | ATP + H2CO3 + AIR → 5-phosphoribosyl-5-carboxyaminoimidazole + ADP + Phosphate + 2 H+ | cytosol | 6.3.4.18 | mshg:MSG_01160 | -
rxn30710_c: IMP 1,2-hydrolase (decyclizing) | FAICAR → H2O + IMP | cytosol | 2.1.2.3, 3.5.4.10 | mshg:MSG_04079 | -
rxn27686_c: ADENYLOSUCCINATE-SYNTHASE-RXN | IMP + GTP + L-Aspartate → Adenylosuccinate + Phosphate + GDP + 2 H+ | cytosol | 6.3.4.4 | mshg:MSG_00584 | -
rxn27944_c: IMP dehydrogenase | H2O + NAD + IMP ⇌ NADH + H+ + XMP | cytosol | 1.1.1.205 | mshg:MSG_01039 or mshg:MSG_01040 or mshg:MSG_02613 or mpl:Mpal_2060 or cau:Caur_0616 or asla:NCTC11923_01100 | -
rxn27919_c: Gmp Synthetase | XMP + ATP + NH3 → PPi + AMP + 3 H+ + GMP | cytosol | 6.3.4.1, 6.3.5.2 | mshg:MSG_01050 | -
rxn32176_c: Guanylate Kinase | ATP + H+ + GMP ⇌ ADP + GDP | cytosol | 2.7.4.8 | mshg:MSG_02071 or plan:A1s21148_03735 | -
rxn30908_c: 5'-AMP nucleotidase | H2O + GMP ⇌ Phosphate + Guanosine | cytosol | 3.1.3.5 | bana:BARAN1_0251 | -
rxn15229_c: Guanosine ribohydrolase | H2O + Guanosine ⇌ Guanine + beta-D-Ribofuranose | cytosol | 3.2.2.1 | mshg:MSG_01054 | -
rxn32386_c: Diphosphate 5-Phospho-Alpha-D-Ribosyltransferase | Guanine + PRPP → GMP + PPi + H+ | cytosol | 2.4.2.22, 2.4.2.7, 2.4.2.8 | mshg:MSG_01961 or mshg:MSG_04619 or syf:Synpcc7942_2454 or mxe:MYXE_04530 | -
rxn01446_c: Deoxyguanosine:orthophosphate ribosyltransferase | Guanine + deoxyribose-1-phosphate → Deoxyguanosine + Phosphate | cytosol | 2.4.2.1, 2.4.2.4 | mshg:MSG_01127 | -
rxn01352_c: dGTP triphosphohydrolase | H2O + dGTP ⇌ Triphosphate + Deoxyguanosine + H+ | cytosol | 3.1.5.1 | mshg:MSG_03347 | -
rxn30189_c: Purine Nucleoside Phosphorylase | Guanine + Ribose 1-phosphate → Guanosine + Phosphate | cytosol | 2.4.2.1, 2.4.2.15 | mshg:MSG_01127 | -
rxn33256_c: Guanine Deaminase | H2O + H+ + Guanine → NH3 + XAN | cytosol | 3.5.4.3 | cry:B7495_07105 | -
rxn33382_c: Xanthosine:Orthophosphate Ribosyltransferase | XAN + Ribose 1-phosphate → Xanthosine + Phosphate | cytosol | 2.4.2.-, 2.4.2.1 | mshg:MSG_01127 | -
rxn32246_c: RXN0-363 | H2O + Xanthosine ⇌ D-Ribose + XAN | cytosol | 3.2.2.1, 3.2.2.8 | mshg:MSG_01054 | -
rxn33365_c: Xmp:Pyrophosphate Phosphoribosyltransferase | PRPP + XAN → PPi + H+ + XMP | cytosol | 2.4.2.22, 2.4.2.8 | mshg:MSG_04619 or mxe:MYXE_04530 | -
rxn38134_c: GMP synthase | H2O + ATP + L-Glutamine + XMP → PPi + AMP + L-Glutamate + 3 H+ + GMP | cytosol | 6.3.5.2 | mshg:MSG_01050 | -
rxn33762_c: Xanthosine 5'-Phosphate Phosphohydrolase | H2O + XMP → Phosphate + Xanthosine | cytosol | 3.1.3.5 | bana:BARAN1_0251 | -
rxn37600_c: Inosinase | H2O + Inosine ⇌ HYXN + beta-D-Ribofuranose | cytosol | 3.2.2.1, 3.2.2.2 | mshg:MSG_01054 | -
rxn01358_c: Inosine:Phosphate Alpha-D-Ribosyltransferase | HYXN + Ribose 1-phosphate → Inosine + Phosphate | cytosol | 2.4.2.1, 2.4.2.15 | mshg:MSG_01127 | -
rxn30907_c: 5'-AMP nucleotidase | H2O + IMP ⇌ Phosphate + Inosine | cytosol | 3.1.3.5, 3.1.3.99 | bana:BARAN1_0251 | -
rxn31942_c: Adenosine Deaminase | H2O + H+ + Adenosine ⇌ NH3 + Inosine | cytosol | 3.5.4.4 | mshg:MSG_01115 | -
rxn01985_c: Deoxyinosine:orthophosphate ribosyltransferase | HYXN + deoxyribose-1-phosphate → Deoxyinosine + Phosphate | cytosol | 2.4.2.1, 2.4.2.4 | mshg:MSG_01127 | -
rxn32204_c: Deoxyadenosine Aminohydrolase | H2O + H+ + Deoxyadenosine ⇌ NH3 + Deoxyinosine | cytosol | 3.5.4.4 | mshg:MSG_01115 | -
rxn32969_c: Hypoxanthine Phosphoribosyltransferase | PRPP + HYXN → PPi + H+ + IMP | cytosol | 2.4.2.8 | mshg:MSG_04619 or mxe:MYXE_04530 | -
rxn37586_c: N-Ribosyladenine Ribohydrolase | H2O + Adenosine ⇌ Adenine + beta-D-Ribofuranose | cytosol | 3.2.2.1, 3.2.2.7 | mshg:MSG_01054 | -
rxn38024_c: ADENPRIBOSYLTRAN-RXN | PRPP + Adenine → PPi + AMP + H+ | cytosol | 2.4.2.7, 2.4.2.8 | mshg:MSG_01961 or mshg:MSG_04619 or syf:Synpcc7942_2454 or mxe:MYXE_04530 | -
rxn30188_c: Purine Nucleoside Phosphorylase | Adenosine + Phosphate ⇌ Adenine + Ribose 1-phosphate | cytosol | 2.4.2.1 | mshg:MSG_01127 | -
rxn01859_c: Deoxyadenosine:orthophosphate ribosyltransferase | Adenine + deoxyribose-1-phosphate → Deoxyadenosine + Phosphate | cytosol | 2.4.2.1 | mshg:MSG_01127 | -
rxn38233_c: 3.6.4.9-RXN | H2O + ATP → ADP + Phosphate + H+ | cytosol | 3.6.1.15, 3.6.1.3, 3.6.1.5 | din:Selin_0912 or aaxa:NCTC10138_00241 or rsc:RCFBP_10117 or saf:SULAZ_1426 or pfib:PI93_011165 or mshg:MSG_03145 or tuz:TUZN_1010 or gpo:GPOL_c36340 or gaa:HX109_14990 or nga:Ngar_c22130 or mshg:MSG_00185 or mana:MAMMFC1_02834 | -
rxn35431_c: APS:ATP adenylyltransferase | ATP + APS → Sulfate + AppppA + H+ | cytosol | 2.7.7.53 | mmal:CKJ54_13250 or plap:EAO79_07060 or mshg:MSG_01934 or apb:SAR116_1362 | -
rxn00133_c: P1,P4-Bis(5'-Adenosyl)-Tetraphosphate Adenylohydrolase | H2O + AppppA ⇌ ATP + AMP + H+ | cytosol | 3.6.1.17, 3.6.1.61 | ruk:A4V00_00475 or tco:Theco_2395 | -
rxn35428_c: ADP:ATP adenylyltransferase | ATP + ADP → Phosphate + H+ + AppppA | cytosol | 2.7.7.53 | mmal:CKJ54_13250 or plap:EAO79_07060 or mshg:MSG_01934 or apb:SAR116_1362 | -
rxn02761_c: (S)(+)-Allantoin racemase | Allantoin ⇌ (R)-Allantoin | cytosol | 5.1.99.3 | mshg:MSG_02905 | -
rxn37546_c: Phosphoribosylaminoimidazole-Succinocarboxamide Synthetase | L-Aspartate + 5'-Phosphoribosyl-4-carboxy-5-aminoimidazole + ATP → SAICAR + ADP + Phosphate + 2 H+ | cytosol | 6.3.2.6 | pra:PALO_01055 or mshg:MSG_04416 | -
rxn35442_c: GTP:pyruvate 2-O-phosphotransferase | GDP + Phosphoenolpyruvate + H+ ⇌ Pyruvate + GTP | cytosol | 2.7.1.40 | mshg:MSG_02276 or mlp:MLM_2537 or mshg:MSG_02872 | -
rxn35430_c: dATP:pyruvate O2-phosphotransferase | dGDP + Phosphoenolpyruvate + H+ ⇌ dGTP + Pyruvate | cytosol | 2.7.1.40 | mshg:MSG_02276 or mlp:MLM_2537 or mshg:MSG_02872 | -
rxn35439_c: dATP:pyruvate 2-O-phosphotransferase | dADP + Phosphoenolpyruvate + H+ ⇌ dATP + Pyruvate | cytosol | 2.7.1.40 | mshg:MSG_02276 or mlp:MLM_2537 or mshg:MSG_02872 | -
rxn31847_c: Dadp Phosphotransferase | ATP + dADP ⇌ ADP + dATP | cytosol | 2.7.4.6 | mshg:MSG_03450 | -
rxn32974_c: 2'-Deoxyguanosine 5'-triphosphate diphosphohydrolase | H2O + dGTP → PPi + 2 H+ + dGMP | cytosol | 3.6.1.-, 3.6.1.19 | mshg:MSG_03990 or mshg:MSG_03631 or gct:GC56T3_0826 | -
rxn32939_c: Dgmp Phosphotransferase | dGMP + ATP + H+ ⇌ ADP + dGDP | cytosol | 2.7.4.12, 2.7.4.8 | mshg:MSG_02071 or plan:A1s21148_03735 | -
rxn30429_c: 2'-Deoxyguanosine 5'-diphosphate:oxidized-thioredoxin | GDP + trdrd ⇌ H2O + dGDP + trdox | cytosol | 1.17.4.1 | pzi:CWO85_01355 or mshg:MSG_01504 or mshg:MSG_01491 or mshg:MSG_00426 or nno:NONO_c67650 | -
rxn33383_c: Dgdp Phosphotransferase | ATP + dGDP ⇌ ADP + dGTP | cytosol | 2.7.4.6 | mshg:MSG_03450 | -
rxn30428_c: 2'-Deoxyadenosine 5'-diphosphate:oxidized-thioredoxin | ADP + trdrd ⇌ H2O + dADP + trdox | cytosol | 1.17.4.1 | pzi:CWO85_01355 or mshg:MSG_01504 or mshg:MSG_01491 or mshg:MSG_00426 or nno:NONO_c67650 | -
rxn32473_c: Atp:Damp Phosphotransferase | ATP + H+ + dAMP ⇌ ADP + dADP | cytosol | 2.7.4.11, 2.7.4.3 | mshg:MSG_00956 | -
rxn32378_c: 2'-Deoxyguanosine 5'-monophosphate phosphohydrolase | H2O + dGMP → Phosphate + Deoxyguanosine | cytosol | 3.1.3.5 | bana:BARAN1_0251 | -
rxn33490_c: Sulfate Adenylyltransferase | PPi + APS → ATP + Sulfate | cytosol | 2.7.7.4 | bic:LMTR13_03575 or mno:Mnod_1799 or mee:DA075_27050 or mshg:MSG_03819 or mshg:MSG_03703 or mshg:MSG_03820 or mshg:MSG_03704 or gak:X907_0578 or alus:STSP2_00020 or pcay:FRD00_13355 or bbt:BBta_6984 or noa:BKM31_10935 or rpe:RPE_1761 | -
rxn27688_c: Adenylylsulfate Kinase | ATP + APS ⇌ ADP + 3-phosphoadenylylsulfate + H+ | cytosol | 2.7.1.25 | bic:LMTR13_03575 or mshg:MSG_03703 or mshg:MSG_03820 or gak:X907_0578 or alus:STSP2_00020 or pcay:FRD00_13355 or bbt:BBta_6984 or noa:BKM31_10935 or rpe:RPE_1761 | -
rxn35429_c: Adenylate Cyclase, Nucleus | ATP → cAMP + PPi + H+ | cytosol | 4.6.1.1 | rhn:AMJ98_CH02189 or rpm:RSPPHO_00932 or mshg:MSG_02440 or mshg:MSG_01029 or arp:NIES39_E02730 or mnv:MNVI_26680 or mhib:MHIB_06320 or ssan:NX02_18145 or aba:Acid345_2395 or aez:C3E78_04475 or bof:FQV39_14950 or oxy:HCG48_15465 or fri:FraEuI1c_6737 or shd:SUTH_02472 or msm:MSMEG_3780 or mli:MULP_04547 or mmic:RN08_1798 or mmc:Mmcs_4092 or sil:SPO3455 or oac:Oscil6304_3621 or mshg:MSG_03730 or lfs:HFV01_24045 or beba:BWI17_07395 or phc:BBI08_13460 or rut:FIU92_14725 or mjl:Mjls_1262 or mshg:MSG_03929 or rjg:CCGE525_07075 or ter:Tery_3412 or lej:ETW24_18910 or mshg:MSG_01986 or emx:FKV68_21460 or fre:Franean1_6440 or rhl:LPU83_pLPU83d0820 or mshg:MSG_02284 or swi:Swit_1235 or nog:GKE62_09715 or mshg:MSG_04634 or sok:D0B54_19505 or mmae:MMARE11_29650 or obg:Verru16b_00716 or mshg:MSG_03648 or hoh:Hoch_1901 or rca:Rcas_2253 | -
rxn35432_c: Adenosine 3',5'-Phosphate 5'-Nucleotidohydrolase, Nucleus | H2O + cAMP → AMP + H+ | cytosol | 3.1.4.17, 3.1.4.53 | fsy:FsymDg_3445 or spun:BFF78_41470 | -
rxn35443_c: Guanylate Cyclase, Nucleus | GTP → cGMP + PPi + H+ | cytosol | 4.6.1.1, 4.6.1.2 | rhn:AMJ98_CH02189 or rpm:RSPPHO_00932 or mshg:MSG_02440 or mshg:MSG_01029 or arp:NIES39_E02730 or mnv:MNVI_26680 or mhib:MHIB_06320 or ssan:NX02_18145 or aba:Acid345_2395 or aez:C3E78_04475 or bof:FQV39_14950 or oxy:HCG48_15465 or fri:FraEuI1c_6737 or shd:SUTH_02472 or msm:MSMEG_3780 or mli:MULP_04547 or mmic:RN08_1798 or mmc:Mmcs_4092 or sil:SPO3455 or oac:Oscil6304_3621 or mshg:MSG_03730 or lfs:HFV01_24045 or beba:BWI17_07395 or phc:BBI08_13460 or rut:FIU92_14725 or mjl:Mjls_1262 or mshg:MSG_03929 or rjg:CCGE525_07075 or ter:Tery_3412 or lej:ETW24_18910 or mshg:MSG_01986 or emx:FKV68_21460 or fre:Franean1_6440 or rhl:LPU83_pLPU83d0820 or mshg:MSG_02284 or swi:Swit_1235 or nog:GKE62_09715 or mshg:MSG_04634 or sok:D0B54_19505 or mmae:MMARE11_29650 or obg:Verru16b_00716 or mshg:MSG_03648 or hoh:Hoch_1901 or rca:Rcas_2253 | -
rxn33193_c: Gtp Diphosphokinase | ATP + GTP ⇌ Guanosine 5'-triphosphate,3'-diphosphate + AMP + 2 H+ | cytosol | 2.7.6.5 | mshg:MSG_01962 | -
rxn33412_c: Guanosine-5'-Triphosphate,3'-Diphosphate Pyrophosphatase | H2O + Guanosine 5'-triphosphate,3'-diphosphate → Phosphate + H+ + Guanosine 3',5'-bis(diphosphate) | cytosol | 3.6.1.11, 3.6.1.40 | mshg:MSG_03985 or crd:CRES_1615 or mshg:MSG_00713 | -
rxn33062_c: Guanosine-3',5'-bis(diphosphate) 3'-pyrophosphohydrolase | Guanosine 3',5'-bis(diphosphate) + H2O → PPi + GDP | cytosol | 3.1.7.2 | mshg:MSG_01962 | -
rxn05115_c: 5-carboxyamino-1-(5-phospho-D-ribosyl)imidazole carboxymutase | 5'-Phosphoribosyl-4-carboxy-5-aminoimidazole → 5-phosphoribosyl-5-carboxyaminoimidazole + H+ | cytosol | 5.4.99.18 | mshg:MSG_01161 | -
rxn28100_c: Glutamine Ribosylpyrophosphate 5-Phosphate Amidotransferase | H2O + L-Glutamine + PRPP → 5-Phosphoribosylamine + PPi + L-Glutamate + H+ | cytosol | 2.4.2.14 | mshg:MSG_04379 | -
rxn27916_c: Phosphoribosylglycinamide Synthetase | ATP + Glycine + 5-Phosphoribosylamine → ADP + Phosphate + H+ + GAR | cytosol | 6.3.4.13 | mshg:MSG_04424 or mtw:CQW49_04980 | -
rxn33568_c: GTP diphosphohydrolase (diphosphate-forming) | H2O + GTP → PPi + 2 H+ + GMP | cytosol | 3.6.1.19, 3.6.1.8 | mshg:MSG_03990 or mshg:MSG_03631 or gct:GC56T3_0826 | -
rxn31973_c: 5'-Nucleotidase | H2O + AMP → Phosphate + Adenosine | cytosol | 3.1.3.5 | bana:BARAN1_0251 | -
rxn38020_c: ADENOSINE-KINASE-RXN | ATP + Adenosine → ADP + AMP + H+ | cytosol | 2.7.1.20, 2.7.1.74 | mshg:MSG_03095 | -
rxn33474_c: 2'-Deoxyadenosine 5'-monophosphate phosphohydrolase | dAMP + H2O → Phosphate + Deoxyadenosine | cytosol | 3.1.3.5 | bana:BARAN1_0251 | -
rxn27685_c: Adenylokinase | ATP + AMP + H+ ⇌ 2 ADP | cytosol | 2.7.4.3 | mshg:MSG_00956 | -
rxn33573_c: ATP:IDP phosphotransferase | ATP + IDP ⇌ ADP + ITP | cytosol | 2.7.4.6 | mshg:MSG_03450 | -
rxn32148_c: Inosine 5'-triphosphate pyrophosphohydrolase | H2O + ITP → PPi + 2 H+ + IMP | cytosol | 3.6.1.-, 3.6.1.19, 3.6.1.8 | mshg:MSG_03990 or mshg:MSG_03631 or gct:GC56T3_0826 | -
rxn14393_c: ATP:ADP phosphatransferase | → | several | - | mshg:MSG_03450 | - Closed in the default model.
rxn33024_c: Gdp Phosphotransferase | ATP + GDP ⇌ ADP + GTP | cytosol | 2.7.4.6 | mshg:MSG_03450 | -
rxn02517_c: Atp:Didp Phosphotransferase | dIDP + ATP ⇌ dITP + ADP | cytosol | 2.7.4.6 | mshg:MSG_03450 | -
rxn02518_c: 2'-Deoxyinosine-5'-triphosphate pyrophosphohydrolase | dITP + H2O → dIMP + PPi + 2 H+ | cytosol | 3.6.1.-, 3.6.1.19 | mshg:MSG_03990 or mshg:MSG_03631 or gct:GC56T3_0826 | -
rxn28560_c: Adp-Ribose Pyrophosphatase | ADPribose + H2O → AMP + 2 H+ + ribose-5-phosphate | cytosol | 3.6.1.-, 3.6.1.13, 3.6.1.21 | mta:Moth_1504 or cry:B7495_17085 or pib:BBD41_05280 | -
rxn19141_c: Allantoinase | (S)-(+)-allantoin + H2O → H+ + Allantoate | cytosol | 3.5.2.5 | mmv:MYCMA_07605 or mshg:MSG_04189 | -
rxn35433_c: Allantoate Amidinohydrolase | Allantoate + H2O ⇌ Ureidoglycolate + Urea | cytosol | 3.5.3.4 | mshg:MSG_02908 | -
rxn02020_c: P1,P4-Bis(5'-nucleosyl)-tetraphosphate nucleotidohydrolase | XppppX + H2O → H+ + XMP + XTP | cytosol | 3.6.1.17 | ruk:A4V00_00475 | -
rxn01962_c: XTP pyrophosphohydrolase | XTP + H2O → PPi + 2 H+ + XMP | cytosol | 3.6.1.-, 3.6.1.19, 3.6.1.66 | mshg:MSG_03990 or mshg:MSG_03631 or gct:GC56T3_0826 | -
rxn32324_c: Bis(5'-Nucleosyl)-Tetraphosphatase (Asymmetrical) | GppppG + H2O → GTP + H+ + GMP | cytosol | 3.6.1.17 | ruk:A4V00_00475 | -
rxn16356_c: Urate,Nadh:Oxygen Oxidoreductase (5-Hydroxyisourate Forming) | Urate + NADH + O2 + H+ → 5-Hydroxyisourate + H2O + NAD | cytosol | 1.14.13.113 | gmr:GmarT_00540 | -

Genes: mshg:MSG_01961, mshg:MSG_04619, syf:Synpcc7942_2454, mxe:MYXE_04530, din:Selin_0912, aaxa:NCTC10138_00241, rsc:RCFBP_10117, saf:SULAZ_1426, pfib:PI93_011165, mshg:MSG_03145, tuz:TUZN_1010, gpo:GPOL_c36340, gaa:HX109_14990, nga:Ngar_c22130, mshg:MSG_00185, mana:MAMMFC1_02834, mmal:CKJ54_13250, plap:EAO79_07060, mshg:MSG_01934, apb:SAR116_1362, mshg:MSG_02905, pra:PALO_01055, mshg:MSG_04416, mshg:MSG_02276, mlp:MLM_2537, mshg:MSG_02872, pzi:CWO85_01355, mshg:MSG_01504, mshg:MSG_01491, mshg:MSG_00426, nno:NONO_c67650, hco:LOKO_01542, tnr:Thena_1233, taci:TDSAC_1210, bic:LMTR13_03575, mno:Mnod_1799, mee:DA075_27050, mshg:MSG_03819, mshg:MSG_03703, mshg:MSG_03820, mshg:MSG_03704, gak:X907_0578, alus:STSP2_00020, pcay:FRD00_13355, bbt:BBta_6984, noa:BKM31_10935, rpe:RPE_1761, rhn:AMJ98_CH02189, rpm:RSPPHO_00932, mshg:MSG_02440, mshg:MSG_01029, arp:NIES39_E02730, mnv:MNVI_26680, mhib:MHIB_06320, ssan:NX02_18145, aba:Acid345_2395, aez:C3E78_04475, bof:FQV39_14950, oxy:HCG48_15465, fri:FraEuI1c_6737, shd:SUTH_02472, msm:MSMEG_3780, mli:MULP_04547, mmic:RN08_1798, mmc:Mmcs_4092, sil:SPO3455, oac:Oscil6304_3621, mshg:MSG_03730, lfs:HFV01_24045, beba:BWI17_07395, phc:BBI08_13460, rut:FIU92_14725, mjl:Mjls_1262, mshg:MSG_03929, rjg:CCGE525_07075, ter:Tery_3412, lej:ETW24_18910, mshg:MSG_01986, emx:FKV68_21460, fre:Franean1_6440, rhl:LPU83_pLPU83d0820, mshg:MSG_02284, swi:Swit_1235, nog:GKE62_09715, mshg:MSG_04634, sok:D0B54_19505, mmae:MMARE11_29650, obg:Verru16b_00716, mshg:MSG_03648, hoh:Hoch_1901, rca:Rcas_2253, mshg:MSG_01127, mshg:MSG_00584, mshg:MSG_03347, mshg:MSG_04419, mshg:MSG_01050, mshg:MSG_01962, mshg:MSG_01039, mshg:MSG_01040, mshg:MSG_02613, mpl:Mpal_2060, cau:Caur_0616, asla:NCTC11923_01100, mshg:MSG_02071, plan:A1s21148_03735, mshg:MSG_01161, mshg:MSG_02908, mshg:MSG_03985, crd:CRES_1615, mshg:MSG_00713, mshg:MSG_00586, mshg:MSG_04080, mshg:MSG_04379, mshg:MSG_04424, mtw:CQW49_04980, mshg:MSG_03990, mshg:MSG_03631, gct:GC56T3_0826, mshg:MSG_04378, fsy:FsymDg_3445, spun:BFF78_41470, mshg:MSG_01054, mshg:MSG_03095, bana:BARAN1_0251, mshg:MSG_00956, mshg:MSG_01115, mshg:MSG_03450, mta:Moth_1504, cry:B7495_17085, pib:BBD41_05280, cry:B7495_07105, mmv:MYCMA_07605, mshg:MSG_04189, ruk:A4V00_00475, tco:Theco_2395, mshg:MSG_04079, gmr:GmarT_00540, mshg:MSG_01160